One subsystem of Haecon_GEMv0.0 (haecon-GEM), a genome-scale metabolic model of Haemonchus contortus: 73 reactions and 34 genes.

- DHAP + H+ + NADH -> NAD+ + sn-glycerol-3-phosphate in the cytosol. sn-Glycerol-3-phosphate:NAD+ 2-oxidoreductase (EC 1.1.1.8), encoded by V3C99_001557. PMID 16460752, 17045662, 7772607.
- sn-glycerol-3-phosphate + CDP-diacylglycerol-CL pool -> CMP + H+ + PGP-CL pool in the cytosol. Phosphatidyl-CMP: Glycerophosphate Phosphatidyltransferase (EC 2.7.8.11), encoded by V3C99_014631. PMID 10799718.
- DHAP + H+ + NADH -> NAD+ + sn-glycerol-3-phosphate in the peroxisome. sn-Glycerol-3-phosphate:NAD+ 2-oxidoreductase (EC 1.1.1.8), encoded by V3C99_001557. PMID 17045662, 7772607.
- sn-glycerol-3-phosphate + acyl-CoA pool -> CoA + 1-acylglycerol-3P pool in the mitochondria. acyl-CoA:sn-glycerol-3-phosphate 1-O-acyltransferase (EC 2.3.1.15), encoded by V3C99_017416. PMID 12573444, 17170135, 17389595.
- 1-acylglycerol-3P pool + acyl-CoA pool -> CoA + phosphatidate-CL pool in the mitochondria. acyl-CoA:1-acyl-sn-glycerol-3-phosphate 2-O-acyltransferase (EC 2.3.1.51), encoded by V3C99_003601 or V3C99_004335 or V3C99_018559. PMID 16620771.
- CTP + H+ + phosphatidate-CL pool -> CDP-diacylglycerol-CL pool + PPi in the mitochondria. MAR00581 (EC 2.7.7.41), encoded by V3C99_009634. PMID 1330695, 9115637.
- CDP-diacylglycerol-CL pool + sn-glycerol-3-phosphate -> CMP + H+ + PGP-CL pool in the mitochondria. MAR00582 (EC 2.7.8.5), encoded by V3C99_014631. PMID 10799718, 12531542, 566612.
- H2O + PGP-CL pool -> PG-CL pool + Pi in the mitochondria. MAR00584 (EC 3.1.3.27), no gene assigned. PMID 10799718, 12531542, 566612.
- CDP-diacylglycerol-CL pool + PG-CL pool -> CL pool + CMP + H+ in the mitochondria. CDP-diacylglycerol:phosphatidylglycerol 3-phosphatidyltransferase (EC 2.7.8.-), encoded by V3C99_015308. PMID 10799718, 12531542, 1550861, 566612, 7833797.
- 1-acylglycerol-3P pool + acyl-CoA pool -> CoA + phosphatidate-LD-PC pool in the cytosol. acyl-CoA:1-acyl-sn-glycerol-3-phosphate 2-O-acyltransferase (EC 2.3.1.51), encoded by V3C99_003601 or V3C99_004335 or V3C99_018559. PMID 16620771.
- H2O + phosphatidate-LD-PC pool -> 1,2-diacylglycerol-LD-PC pool + Pi in the cytosol. 1,2-diacyl-sn-glycerol 3-phosphate phosphohydrolase (EC 3.1.3.4), encoded by V3C99_010606 or V3C99_014798. PMID 8403799, 9370313.
- 1,2-diacylglycerol-LD-PC pool + CDP-choline -> CMP + H+ + PC-LD pool in the cytosol. MAR00625 (EC 2.7.8.2), encoded by V3C99_017086. PMID 3029085, 6295501.
- PC-LD pool + serine -> choline + PS-LD pool in the cytosol. MAR00623 (EC 2.7.8.29), encoded by V3C99_008106. PMID 10718344, 10600531.
- H+ + PS-LD pool -> CO2 + PE-LD pool in the cytosol. Phsophatidyl-L-serine carboxy-lyase (EC 4.1.1.65), encoded by V3C99_001984.
- H2O + PE-LD pool -> ethanolamine + H+ + phosphatidate-LD-PE pool in the cytosol. phosphatidylethanolamine phosphatidohydrolase (EC 3.1.4.4), encoded by V3C99_011596. PMID 1869526.
- ethanolamine -> acetaldehyde + H+ + NH3 in the cytosol. ethanolamine ammonia-lyase (acetaldehyde-forming) (EC 4.3.1.7), no gene assigned.
- H2O + phosphatidate-LD-PE pool -> 1,2-diacylglycerol-LD-PE pool + Pi in the cytosol. 1,2-diacyl-sn-glycerol 3-phosphate phosphohydrolase (EC 3.1.3.4), encoded by V3C99_010606 or V3C99_014798. PMID 8403799, 9370313.
- 1,2-diacylglycerol-LD-PE pool + CDP-ethanolamine -> CMP + H+ + PE-LD pool in the cytosol. CDPethanolamine:1,2-diacylglycerol ethanolaminephosphotransferase (EC 2.7.8.1), encoded by V3C99_003914 or V3C99_017086. PMID 17132865.
- H2O + PE-LD pool -> 1-acyl-PE pool + H+ + fatty acid pool in the cytosol. phosphatidylethanolamine 2-acylhydrolase (EC 3.1.1.4), encoded by V3C99_013268 or V3C99_018498.
- 1-acyl-PE pool + acyl-CoA pool -> CoA + PE-LD pool in the cytosol. Acyl-CoA:1-acyl-sn-glycero-3-phosphoethanolamine O-acyltransferase (EC 2.3.1.23), encoded by V3C99_007516.
- 1-acyl-PE pool + H2O -> H+ + sn-glycerol-3-PE + fatty acid pool in the cytosol. 1-Acyl-sn-glycero-3-phosphoethanolamine aldehydohydrolase (EC 3.1.1.5), encoded by V3C99_001010 or V3C99_006122 or V3C99_006487 or V3C99_009915 or V3C99_015056.
- H2O + sn-glycerol-3-PE -> ethanolamine + H+ + sn-glycerol-3-phosphate in the cytosol. sn-Glycero-3-phosphoethanolamine glycerophosphohydrolase (EC 3.1.4.2), encoded by V3C99_018923.
- alkyl-glycerone-3-phosphate + 2 H+ + NADPH + fatty acid pool -> 2-acyl-1-alkyl-sn-glycero-3-phosphate + H2O + NADP+ in the cytosol. MAR07597, no gene assigned.
- H2O + PS-LD pool -> H+ + phosphatidate-LD-PS pool + serine in the cytosol. MAR00660 (EC 3.1.4.4), encoded by V3C99_011596. PMID 11182251.
- H2O + phosphatidate-LD-PS pool -> 1,2-diacylglycerol-LD-PS pool + Pi in the cytosol. 1,2-diacyl-sn-glycerol 3-phosphate phosphohydrolase (EC 3.1.3.4), encoded by V3C99_010606 or V3C99_014798. PMID 8403799, 9370313.
- 1,2-diacylglycerol-LD-PS pool + CDP-ethanolamine -> CMP + H+ + PE-PS-LD pool in the cytosol. CDPethanolamine:1,2-diacylglycerol ethanolaminephosphotransferase (EC 2.7.8.1), encoded by V3C99_003914 or V3C99_017086. PMID 17132865.
- CO2 + PE-PS-LD pool -> H+ + PS-LD pool in the cytosol. Phsophatidyl-L-serine carboxy-lyase (EC 4.1.1.65), encoded by V3C99_001984. PMID 15052332, 6859873, 9211308.
- H2O + PC-LD pool -> choline + H+ + phosphatidate-LD-PC pool in the cytosol. phosphatidylcholine phosphatidohydrolase (EC 3.1.4.4), encoded by V3C99_011596. PMID 10425394, 10818442, 1869526.
- H2O + PC-LD pool -> 2-lysolecithin pool + H+ + fatty acid pool in the cytosol. phosphatidylcholine 2-acylhydrolase (EC 3.1.1.4), encoded by V3C99_013268 or V3C99_018498. PMID 11275266, 14744027, 7356635.
- 2-lysolecithin pool + acyl-CoA pool -> CoA + PC-LD pool in the cytosol. Acyl-CoA:1-acyl-sn-glycero-3-phosphocholine O-acyltransferase (EC 2.3.1.23), encoded by V3C99_007516.
- 2-lysolecithin pool + H2O -> H+ + sn-glycerol-3-PC + fatty acid pool in the cytosol. 1-Acyl-sn-glycero-3-phosphocholine acylhydrolase (EC 3.1.1.5), encoded by V3C99_001010 or V3C99_006122 or V3C99_006487 or V3C99_009915 or V3C99_015056.
- H2O + sn-glycerol-3-PC -> choline + H+ + sn-glycerol-3-phosphate in the cytosol. sn-Glycero-3-phosphocholine glycerophosphohydrolase (EC 3.1.4.2), encoded by V3C99_018923.
- H2O + sn-glycerol-3-PC -> choline + H+ + Glycerol 2-Phosphate in the cytosol. Glycerophosphocholine Phosphodiesterase (EC 3.1.4.2), encoded by V3C99_018923. PMID 182119, 3829393.
- 1-acylglycerol-3P pool + acyl-CoA pool -> CoA + phosphatidate-LD-PE pool in the cytosol. acyl-CoA:1-acyl-sn-glycerol-3-phosphate 2-O-acyltransferase (EC 2.3.1.51), encoded by V3C99_003601 or V3C99_004335 or V3C99_018559. PMID 16620771.
- 1-acylglycerol-3P pool + acyl-CoA pool -> CoA + phosphatidate-LD-PS pool in the cytosol. acyl-CoA:1-acyl-sn-glycerol-3-phosphate 2-O-acyltransferase (EC 2.3.1.51), encoded by V3C99_003601 or V3C99_004335 or V3C99_018559. PMID 16620771.
- 1-acylglycerol-3P pool + acyl-CoA pool -> CoA + phosphatidate-LD-PI pool in the cytosol. acyl-CoA:1-acyl-sn-glycerol-3-phosphate 2-O-acyltransferase (EC 2.3.1.51), encoded by V3C99_003601 or V3C99_004335 or V3C99_018559. PMID 16620771.
- H2O + phosphatidate-LD-PI pool -> 1,2-diacylglycerol-LD-PI pool + Pi in the cytosol. 1,2-diacyl-sn-glycerol 3-phosphate phosphohydrolase (EC 3.1.3.4), encoded by V3C99_010606 or V3C99_014798. PMID 8403799, 9370313.
- CTP + H+ + phosphatidate-LD-PI pool -> CDP-diacylglycerol-LD-PI pool + PPi in the cytosol. Phosphatidate Cytidylyltransferase (EC 2.7.7.41), encoded by V3C99_009634. PMID 1330695, 9370329.
- CDP-diacylglycerol-LD-PI pool + inositol -> CMP + H+ + PI pool in the cytosol. CDP-diacylglycerol:myo-inositol 3-phosphatidyltransferase (EC 2.7.8.11), encoded by V3C99_011227. PMID 9370331.
- 1-acylglycerol-3P pool + acyl-CoA pool -> CoA + phosphatidate-LD-SM pool in the cytosol. acyl-CoA:1-acyl-sn-glycerol-3-phosphate 2-O-acyltransferase (EC 2.3.1.51), encoded by V3C99_003601 or V3C99_004335 or V3C99_018559. PMID 16620771.
- H2O + phosphatidate-LD-SM pool -> 1,2-diacylglycerol-LD-SM pool + Pi in the cytosol. 1,2-diacyl-sn-glycerol 3-phosphate phosphohydrolase (EC 3.1.3.4), encoded by V3C99_010606 or V3C99_014798. PMID 8403799, 9370313.
- 1-acylglycerol-3P-bile-PC pool + acyl-CoA-bile-PC pool -> CoA + phosphatidate-bile-PC pool in the cytosol. acyl-CoA:1-acyl-sn-glycerol-3-phosphate 2-O-acyltransferase (EC 2.3.1.51), encoded by V3C99_003601 or V3C99_004335 or V3C99_018559. PMID 16620771.
- H2O + phosphatidate-bile-PC pool -> 1,2-diacylglycerol-bile-PC pool + Pi in the cytosol. 1,2-diacyl-sn-glycerol 3-phosphate phosphohydrolase (EC 3.1.3.4), encoded by V3C99_010606 or V3C99_014798. PMID 15258914, 17463059.
- 1,2-diacylglycerol-bile-PC pool + CDP-choline -> bile-PC pool + CMP + H+ in the cytosol. MAR00468 (EC 2.7.8.2), encoded by V3C99_017086. PMID 3029085, 6295501.
- CDP-diacylglycerol-LD-PI pool + inositol -> CMP + H+ + PI pool in the endoplasmic reticulum. CDP-diacylglycerol:myo-inositol 3-phosphatidyltransferase (EC 2.7.8.11), encoded by V3C99_011227. PMID 9370331.
- CTP + H+ + phosphocholine -> CDP-choline + PPi in the cytosol. CTP:choline-phosphate cytidylyltransferase (EC 2.7.7.15), encoded by V3C99_005448. PMID 10480912, 2557076, 8385107, 9593753.
- CTP + ethanolamine-phosphate + H+ -> CDP-ethanolamine + PPi in the cytosol. CTP:ethanolamine-phosphate cytidylyltransferase (EC 2.7.7.14), encoded by V3C99_017156. PMID 8385107.
- NADP+ + 1-acylglycerol-3P pool <-> acylglycerone-phosphate + H+ + NADPH in the cytosol. MAR07591 (EC 1.1.1.2), encoded by V3C99_015533. PMID 7669785.
- acylglycerone-phosphate + Hydroxy Alkyl Chain -> alkyl-glycerone-3-phosphate + H+ + fatty acid pool in the peroxisome. 1-Acyl-glycerone-3-phosphate:long-chain-alcohol O-3-phospho-2-oxopropanyltransferase (EC 2.5.1.26), encoded by V3C99_000194.
- 1-alkyl-2-acylglycerophosphoethanolamine + H+ + NADPH + O2 -> 2 H2O + NADP+ + O-1-alk-1-enyl-2-acyl-sn-glycero-3-phosphoethanolamine in the cytosol. plasmanylethanolamine,ferrocytochrome b5:oxygen oxidoreductase (plasmenylethanolamine-forming) (EC 1.14.99.19), no gene assigned.
- 2-acetyl-1-alkyl-sn-glycero-3-phosphocholine + H2O -> 1-organyl-2-lyso-sn-glycero-3-phosphocholine + acetate + H+ in the cytosol. 1-Alkyl-2-acetyl-sn-glycero-3-phosphocholine acetohydrolase (EC 3.1.1.47), encoded by V3C99_002224 or V3C99_015056 or V3C99_015300.
- 2-acetyl-1-alkyl-sn-glycero-3-phosphocholine + H2O -> 1-organyl-2-lyso-sn-glycero-3-phosphocholine + acetate + H+ in the extracellular. 1-Alkyl-2-acetyl-sn-glycero-3-phosphocholine acetohydrolase (EC 3.1.1.47), encoded by V3C99_015300.
- ATP + glycerone -> ADP + DHAP + H+ in the extracellular. ATP:glycerone phosphotransferase (EC 2.7.1.29), encoded by V3C99_015149.
- 2-acetyl-1-alkyl-sn-glycero-3-phosphocholine + H2O -> 1-alkyl-2-lysoglycerol-3-phosphocholine + acetate + H+ in the cytosol. 1-Alkyl-2-acetyl-sn-glycero-3-phosphocholine acetohydrolase (EC 3.1.1.47), encoded by V3C99_002224 or V3C99_015056 or V3C99_015300.
- 1-alkyl-2-lysoglycerol-3-phosphocholine + H2O -> choline + H+ + 1-Alkyl-Sn-Glycerol 3-Phosphate in the cytosol. MAR03824 (EC 1.14.14.1), no gene assigned.
- acetyl-CoA + 1-Alkyl-Sn-Glycerol 3-Phosphate <-> CoA + 1-Alkyl-2-Acetyl-Sn-Glycerol 3-Phosphate in the cytosol. MAR03382, no gene assigned.
- H2O + 1-Alkyl-2-Acetyl-Sn-Glycerol 3-Phosphate <-> 1-alkyl-2-acetyl-sn-glycerol + Pi in the cytosol. Alkylacetylglycerophosphatase (EC 3.1.3.59), no gene assigned. PMID 8786821.
- 2-acetyl-1-alkyl-sn-glycero-3-phosphocholine + H2O -> 1-alkyl-2-lysoglycerol-3-phosphocholine + acetate + H+ in the extracellular. 1-Alkyl-2-acetyl-sn-glycero-3-phosphocholine acetohydrolase (EC 3.1.1.47), encoded by V3C99_015300.
- 1-radyl-2-acyl-sn-glycero-3-phosphocholine + H2O -> 1-alkyl-2-lysoglycerol-3-phosphocholine + H+ + fatty acid pool in the cytosol. MAR08522, no gene assigned.
- H2O + PC-LD pool -> choline + H+ + phosphatidate-LD-PC pool in the Golgi apparatus. phosphatidylcholine phosphatidohydrolase (EC 3.1.4.4), encoded by V3C99_011596.
- H2O + PC-LD pool -> choline + H+ + phosphatidate-LD-PC pool in the endoplasmic reticulum. phosphatidylcholine phosphatidohydrolase (EC 3.1.4.4), encoded by V3C99_011596.
- DHAP + H2O -> Pi + glycerone in the cytosol. Alkaline Phosphatase (EC 3.1.3.1), encoded by V3C99_008215. PMID 3042787.
- CTP + H+ + phosphatidate-LD-PI pool -> PPi + CDP-diacylglycerol-LD-PI pool in the mitochondria. Phosphatidate Cytidylyltransferase (EC 2.7.7.41), encoded by V3C99_009634.
- PG-CL pool + CDP-diacylglycerol-CL pool -> CL pool + CMP + H+ in the cytosol. Cardiolipin Synthase (Homo Sapiens) (EC 2.3.1.21), encoded by V3C99_015308. PMID 10799718.
- 1,2-diacylglycerol-LD-TAG pool + ATP <-> ADP + H+ + phosphatidate-LD-TAG pool in the nucleus. Diacylglycerol Phosphate Kinase (Homo Sapiens) (EC 2.7.1.107), encoded by V3C99_011050.
- H2O + PC-LD pool -> choline + H+ + phosphatidate-LD-PC pool in the mitochondria. Choline Phosphatase (EC 3.1.4.4), encoded by V3C99_011596. PMID 11481335, 8530346.
- H+ + PS-LD pool -> CO2 + PE-LD pool in the mitochondria. Phosphatidylserine Decarboxylase (EC 4.1.1.65), encoded by V3C99_001984. PMID 15052331, 9370338.
- H+ + NADPH + 1-Acylglycerone 3-Phosphate -> NADP+ + Lysophosphatidic Acid in the cytosol. Alcohol Dehydrogenase (NADP+) (EC 1.1.1.2), encoded by V3C99_015533. PMID 7669785.
- alkyl-glycerone-3-phosphate + H+ + NADPH -> NADP+ + 1-Alkyl-Sn-Glycerol 3-Phosphate in the cytosol. Alcohol Dehydrogenase (NADP+) (EC 1.1.1.2), encoded by V3C99_015533. PMID 3615425.
- H2O + PS-LD pool -> H+ + serine + phosphatidate-LD-PS pool in the Golgi apparatus. Phospholipase D (EC 3.1.4.4), encoded by V3C99_011596. PMID 11182251.
- H2O + PS-LD pool -> H+ + serine + phosphatidate-LD-PS pool in the endoplasmic reticulum. Phospholipase D (EC 3.1.4.4), encoded by V3C99_011596. PMID 11182251.
- Very Low Density Lipoprotein [cytosol] -> Very Low Density Lipoprotein [extracellular]. Secretion of VLDL, no gene assigned. PMID 12624568. ISBN:9781904798323;ISBN:9781282335806
- Chylomicron Lipoprotein [cytosol] -> Chylomicron Lipoprotein [extracellular]. Secretion of Chylomicron, no gene assigned. PMID 12624568. ISBN:9781904798323;ISBN:9781282335806

Genes: V3C99_017086, V3C99_001557, V3C99_017416, V3C99_003601, V3C99_004335, V3C99_018559, V3C99_009634, V3C99_014631, V3C99_015308, V3C99_010606, V3C99_014798, V3C99_011227, V3C99_003914, V3C99_001984, V3C99_008106, V3C99_011596, V3C99_013268, V3C99_018498, V3C99_007516, V3C99_001010, V3C99_006122, V3C99_006487, V3C99_009915, V3C99_015056, V3C99_018923, V3C99_005448, V3C99_017156, V3C99_015533, V3C99_000194, V3C99_002224, V3C99_015300, V3C99_015149, V3C99_008215, V3C99_011050

Subsystem: Glycerophospholipid metabolism